# Bordetella pertussis I344

Carbohydrate-active enzymes of this genome, by CAZy family (locus or protein name [GenBank protein]).
Taxonomy ID: 520
Lineage: cellular organisms; Bacteria; Pseudomonadati; Pseudomonadota; Betaproteobacteria; Burkholderiales; Alcaligenaceae; Bordetella
Glycoside Hydrolases (GH) in 20 proteins; GlycosylTransferases (GT) in 32 proteins; Carbohydrate Esterases (CE) in 2 proteins; Carbohydrate-Binding Modules (CBM) in 7 proteins

GH3
  RD17_11480 [ANA17358.1]
GH13
  RD17_08230 [ANA16820.1]
  RD17_08195 [ANA18835.1]
  RD17_08225 [ANA18836.1]
GH23
  RD17_15470 [ANA18948.1]
  RD17_12925 [ANA17603.1]
GH23+CBM50+CBM50
  RD17_16290 [ANA18167.1]
GH24
  RD17_03570 [ANA16012.1]
GH31
  RD17_14110 [ANA17794.1]
GH73
  RD17_08475 (FlgJ) [ANA16861.1]
GH102
  RD17_16560 [ANA18212.1]
GH103
  RD17_13450 [ANA17682.1]
  RD17_07270 [ANA16656.1]
GHnc
  RD17_11140 [ANA17304.1]
  RD17_16960 [ANA18275.1]
  RD17_10300 [ANA17173.1]
GT2
  RD17_10775 [ANA17248.1]
  RD17_02120 [ANA15755.1]
  RD17_09665 [ANA17069.1]
  RD17_06660 (fragment) [ANA18812.1]
  RD17_16405 [ANA18184.1]
GT4
  RD17_06680 (TviE) [ANA16561.1]
  RD17_18560 [ANA18563.1]
  RD17_18840 [ANA18611.1]
  RD17_15945 [ANA18108.1]
  RD17_00450 [ANA15462.1]
  RD17_15965 [ANA18112.1]
  RD17_09670 [ANA17070.1]
  RD17_15955 [ANA18110.1]
  RD17_09655 [ANA17067.1]
  RD17_09685 [ANA17073.1]
  RD17_00435 [ANA15459.1]
  RD17_15515 [ANA18034.1]
  RD17_15950 [ANA18109.1]
GT9
  RD17_09700 [ANA17076.1]
  RD17_00475 [ANA15467.1]
GT19
  RD17_08735 [ANA16905.1]
GT28
  RD17_15270 [ANA17995.1]
GT30
  RD17_00480 [ANA15468.1]
GT51
  RD17_18475 [ANA18549.1]
  RD17_04665 [ANA16205.1]
  RD17_13820 [ANA18930.1]
  RD17_01655 [ANA15671.1]
GT104
  RD17_11120 [ANA17300.1]
GT107+GT107
  RD17_06705 [ANA16566.1]
GT119
  RD17_15275 [ANA17996.1]
  RD17_01915 [ANA15719.1]
GT121
  RD17_05840 [ANA16408.1]
CE4+GH153
  RD17_10780 [ANA17249.1]
CE11
  RD17_15240 [ANA17989.1]
CBM48+GH13
  RD17_08210 [ANA16817.1]
  RD17_08220 [ANA16819.1]
  RD17_08215 [ANA16818.1]
CBM50
  RD17_18650 [ANA18579.1]
  RD17_07150 [ANA16635.1]
  RD17_14745 [ANA17904.1]